Organism: Sphingomonas aurantiaca. Proteins placed by automatic annotation (unreviewed entries).

Member: glycerol-3-phosphate dehydrogenase [NAD(P)(+)] (EC 1.1.1.94); glycerol-3-phosphate dehydrogenase (NAD(+)) (EC 1.1.1.8). Genes: gpsA (C8J26_0418, A0A2T5GS38)
  sn-glycerol 3-phosphate + NAD(+) = dihydroxyacetone phosphate + NADH + H(+) [RHEA:11092]
  sn-glycerol 3-phosphate + NADP(+) = dihydroxyacetone phosphate + NADPH + H(+) [RHEA:11096]

Pathway: glycerophospholipid metabolism (membrane lipid metabolism) in Sphingomonas aurantiaca.
